MapMan bin: Photosynthesis > photophosphorylation > chlororespiration > NADH dehydrogenase-like (NDH) complex > subcomplex A > component NdhH
Species: Fragaria vesca
Database: MapMan bin assignment (PLAZA 5.0)
Identifier: 1.1.8.1.2.1
Parent bin: Photosynthesis > photophosphorylation > chlororespiration > NADH dehydrogenase-like (NDH) complex > subcomplex A

Genes assigned to this bin (2):
- FvH4_c3g00020
- FvH4_6g41620
